2786956.3 (emmamglass/ProbioticsAndWomensHealth): Arginine and proline metabolism
Organism: Phocaeicola faecalis
26 reactions and 24 genes.
The model file names no subsystems; reactions are grouped by the subsystem or pathway that their identifiers have in BiGG, VMH, KEGG or MetaCyc, so a group may be only a fragment of its pathway.
Identifiers like bvu:BVU_0590 are KEGG genes, often of other species, which seem to stand in for this genome's matching genes.

reaction | equation | compartment | EC | gene rule | PMID
2-N-acetyl-L-ornithine:2-oxoglutarate 5-aminotransferase | N-Acetylornithine + 2-Oxoglutarate ⇌ 2-Acetamido-5-oxopentanoate + L-Glutamate | cytosol | 2.6.1.11 | bvu:BVU_0590 | -
Amino-Acid N-Acetyltransferase | Acetyl-CoA + L-Glutamate → CoA + H+ + N-Acetyl-L-glutamate | cytosol | 2.3.1.1 | acp:A2cp1_1084 or stea:C0679_12940 | -
ACETYLGLUTKIN-RXN | N-Acetyl-L-glutamate + ATP ⇌ n-acetylglutamyl-phosphate + ADP | cytosol | 2.7.2.8 | bvu:BVU_1338 | -
N-Acetyl-G-Glutamyl-Phosphate Reductase, Irreversible, Mitochondrial | NADPH + H+ + n-acetylglutamyl-phosphate ⇌ NADP + Phosphate + 2-Acetamido-5-oxopentanoate | cytosol | 1.2.1.38 | bdo:EL88_22315 | -
L-erythro-4-Hydroxyglutamate:2-oxoglutarate aminotransferase | (2S,4R)-2-amino-4-hydroxypentanedioate + 2-Oxoglutarate ⇌ (2R)-2-hydroxy-4-oxopentanedioate + L-Glutamate | cytosol | 2.6.1.1, 2.6.1.23 | bvu:BVU_3865 or bvu:BVU_0144 or mwo:MWSIV6_0426 | -
ATP-L-glutamate 5-phosphotransferase | ATP + L-Glutamate ⇌ L-Glutamyl 5-phosphate + ADP | cytosol | 2.7.2.11 | bvu:BVU_0553 | -
L-Glutamate 5-semialdehyde:NAD+ oxidoreductase | L-Glutamate5-semialdehyde + H2O + NAD ⇌ NADH + L-Glutamate + 2 H+ | cytosol | 1.2.1.88, 1.5.1.12 | bvu:BVU_3604 | -
ARGDC | L-Arginine + H+ ⇌ CO2 + Agmatine | cytosol | 4.1.1.19 | bvu:BVU_1337 | -
AGMATINE-DEIMINASE-RXN | H2O + Agmatine → NH3 + N-Carbamoylputrescine | cytosol | 3.5.3.12 | bvu:BVU_3224 | -
N-Carbamoylputrescine amidohydrolase | N-Carbamoylputrescine + H2O + 2 H+ → CO2 + NH3 + Putrescine | cytosol | 3.5.1.53 | bvu:BVU_3223 | -
Acetyl-Coa:Putrescine N-Acetyltransferase | Acetyl-CoA + Putrescine → N-Acetylputrescine + CoA + H+ | cytosol | 2.3.1.57 | bdo:EL88_07920 | -
4-Guanidinobutanamide amidohydrolase | 4-Guanidinobutanamide + H2O → 4-Guanidinobutanoate + NH3 | cytosol | 3.5.1.4 | lagg:B0E33_10030 or vei:Veis_0353 | -
Creatinine iminohydrolase | Creatinine + H2O + H+ ⇌ N-Methylhydantoin + NH3 | cytosol | 3.5.4.1, 3.5.4.21 | loki:Lokiarch_40350 | -
carbamoyl-phosphate:N2-succinyl-L-ornithine carbamoyltransferase | N2-Succinyl-L-ornithine + Carbamoylphosphate → N-Succinyl-L-citrulline + Phosphate + H+ | cytosol | 2.1.3.11 | bvu:BVU_0551 | -
Proline Racemase | L-Proline → D-Proline | cytosol | 5.1.1.4 | hdi:HDIA_0807 | -
1-pyrroline-5-carboxylate reductase | NADP + L-Proline ⇌ 1-Pyrroline-5-carboxylate + NADPH + 2 H+ | cytosol | 1.5.1.2 | bvu:BVU_0589 | -
1-pyrroline-5-carboxylate reductase | NAD + L-Proline ⇌ NADH + 2 H+ + 1-Pyrroline-5-carboxylate | cytosol | 1.5.1.2 | bvu:BVU_0589 | -
HPROa | trans-4-Hydroxy-L-proline + NAD ⇌ 3-Hydroxy-L-1-pyrroline-5-carboxylate + NADH + 2 H+ | cytosol | 1.5.1.2 | bvu:BVU_0589 | -
L-hydroxyproline dehydrogenase (NADP) | NADP + trans-4-Hydroxy-L-proline ⇌ NADPH + 2 H+ + 3-Hydroxy-L-1-pyrroline-5-carboxylate | cytosol | 1.5.1.2 | bvu:BVU_0589 | -
carboxyspermidine carboxy-lyase (spermidine-forming) | (2S)-2-amino-5-[(3-aminopropyl)amino]pentanoate + H+ → Spermidine + CO2 | cytosol | 4.1.1.-, 4.1.1.96 | bdo:EL88_10525 | -
carboxynorspermidine carboxy-lyase (norspermidine-forming) | (2S)-2-amino-4-[(3-aminopropyl)amino]butanoate + H+ → Bis(3-aminopropyl)amine + CO2 | cytosol | 4.1.1.-, 4.1.1.96 | bdo:EL88_10525 | -
N-acetyl-L-citrulline amidohydrolase | N-Acetyl-L-citrulline + H2O ⇌ Acetate + Citrulline | cytosol | 3.5.1.16 | bvu:BVU_1483 | -
2-N-acetyl-L-ornithine amidohydrolase | H2O + N-Acetylornithine ⇌ Ornithine + Acetate | cytosol | 3.5.1.14, 3.5.1.16 | bvu:BVU_1483 | -
ARGINASE-RXN | H2O + L-Arginine ⇌ Ornithine + Urea | cytosol | 3.5.3.1 | boa:Bovatus_00694 | -
L-erythro-4-Hydroxyglutamate:NAD+ oxidoreductase | 4-Hydroxy-L-glutamate + NADH + 2 H+ ⇌ L-4-Hydroxyglutamatesemialdehyde + H2O + NAD | cytosol | 1.5.1.12, 1.5.99.8 | bvu:BVU_3604 | -
Urea-1-carboxylate amidohydrolase | Allophanate + H2O + 3 H+ → 2 CO2 + 2 NH3 | cytosol | 3.5.1.54 | ndp:E2C04_14660 | -

Genes: bdo:EL88_07920, bvu:BVU_0590, bvu:BVU_1337, lagg:B0E33_10030, vei:Veis_0353, loki:Lokiarch_40350, bvu:BVU_0551, hdi:HDIA_0807, bvu:BVU_3223, bvu:BVU_1338, bvu:BVU_0589, bdo:EL88_10525, acp:A2cp1_1084, stea:C0679_12940, bvu:BVU_3865, bvu:BVU_0144, mwo:MWSIV6_0426, bvu:BVU_0553, bvu:BVU_1483, bdo:EL88_22315, bvu:BVU_3604, boa:Bovatus_00694, bvu:BVU_3224, ndp:E2C04_14660